Tetrahydrofolate interconversion in Filobacillus milosensis

Class: One-carbon metabolism. Proteins placed by automatic annotation (unreviewed entries).

Member: glycine hydroxymethyltransferase (EC 2.1.2.1). Genes: glyA (E3U55_11060, A0A4Y8IFJ3)
  (6R)-5,10-methylene-5,6,7,8-tetrahydrofolate + glycine + H2O = (6S)-5,6,7,8-tetrahydrofolate + L-serine [RHEA:15481]
Member: methylenetetrahydrofolate dehydrogenase (NADP(+)) (EC 1.5.1.5); methenyltetrahydrofolate cyclohydrolase (EC 3.5.4.9). Genes: folD (E3U55_03250, A0A4Y8IQA7)
  (6R)-5,10-methylene-5,6,7,8-tetrahydrofolate + NADP(+) = (6R)-5,10-methenyltetrahydrofolate + NADPH [RHEA:22812]
  (6R)-5,10-methenyltetrahydrofolate + H2O = (6R)-10-formyltetrahydrofolate + H(+) [RHEA:23700]
Member: methenyltetrahydrofolate cyclohydrolase (EC 3.5.4.9); methylenetetrahydrofolate dehydrogenase (NADP(+)) (EC 1.5.1.5). Genes: folD (E3U55_12845, A0A4Y8II67)
  (6R)-5,10-methenyltetrahydrofolate + H2O = (6R)-10-formyltetrahydrofolate + H(+) [RHEA:23700]
  (6R)-5,10-methylene-5,6,7,8-tetrahydrofolate + NADP(+) = (6R)-5,10-methenyltetrahydrofolate + NADPH [RHEA:22812]
